L-leucine biosynthesis in Sphingomonas gilva

Class: Amino-acid biosynthesis. Proteins placed by automatic annotation (unreviewed entries).

Sub-pathway: L-leucine from 3-methyl-2-oxobutanoate
Step 1 of 4: 2-isopropylmalate synthase (EC 2.3.3.13). Genes: leuA (D1610_12915, A0A396RP70)
  3-methyl-2-oxobutanoate + acetyl-CoA + H2O = (2S)-2-isopropylmalate + CoA + H(+) [RHEA:21524]
Step 2 of 4: 3-isopropylmalate dehydratase (EC 4.2.1.33). Genes: leuD (D1610_10565, A0A396RSS0), leuC (D1610_10555, A0A396RUQ8)
  (2R,3S)-3-isopropylmalate = (2S)-2-isopropylmalate [RHEA:32287]
Step 3 of 4: 3-isopropylmalate dehydrogenase (EC 1.1.1.85). Genes: leuB (D1610_05460, A0A396RPQ9)
  (2R,3S)-3-isopropylmalate + NAD(+) = 4-methyl-2-oxopentanoate + CO2 + NADH [RHEA:32271]
Step 4 of 4: branched-chain-amino-acid transaminase (EC 2.6.1.42). Genes: D1610_14970 (A0A396RKS8)
  L-valine + 2-oxoglutarate = 3-methyl-2-oxobutanoate + L-glutamate [RHEA:24813]
  L-leucine + 2-oxoglutarate = 4-methyl-2-oxopentanoate + L-glutamate [RHEA:18321]
  L-isoleucine + 2-oxoglutarate = (S)-3-methyl-2-oxopentanoate + L-glutamate [RHEA:24801]
